Phosphatidylglycerol biosynthesis in Eutrema salsugineum

Organism: Eutrema salsugineum. PlantSEED functional roles with their genes and reactions; genes were assigned by protein similarity to curated Arabidopsis enzymes.

Glycerol-3-phosphate dehydrogenase [NAD+] (EC 1.1.1.8)
  genes: Thhalv10016719m, Thhalv10016621m, Thhalv10027824m
  NAD + Glycerol-3-phosphate <=> NADH + H+ + Glycerone-phosphate
Glycerol-3-phosphate acyltransferase (EC 2.3.1.15)
  genes: Thhalv10013846m, Thhalv10007347m, Thhalv10028577m, Thhalv10007168m, Thhalv10007540m
  Glycerol-3-phosphate + Acyl-[acyl-carrier protein] <=> ACP + ACYL-SN-GLYCEROL-3P
  Glycerol-3-phosphate + Palmitoyl-CoA <=> CoA + 1-Palmitoylglycerol 3-phosphate
  Glycerol-3-phosphate + strcoa <=> CoA + 1-octadecanoyl-sn-glycerol 3-phosphate
1-acyl-sn-glycerol-3-phosphate acyltransferase (EC 2.3.1.51)
  genes: Thhalv10025308m, Thhalv10011593m, Thhalv10006028m, Thhalv10018706m, Thhalv10020918m, Thhalv10018678m, Thhalv10025500m, Thhalv10018972m
  Acyl-[acyl-carrier protein] + ACYL-SN-GLYCEROL-3P <=> ACP + L-PHOSPHATIDATE
  Palmitoyl-CoA + 1-Palmitoylglycerol 3-phosphate <=> CoA + dipalmitoyl phosphatidate
Phosphatidate cytidylyltransferase (EC 2.7.7.41)
  genes: Thhalv10001472m, Thhalv10006014m, Thhalv10023471m, Thhalv10025118m, Thhalv10026913m, Thhalv10025295m, Thhalv10017526m
  CTP + H+ + dipalmitoyl phosphatidate <=> PPi + CDP-1,2-dipalmitoylglycerol
  CTP + H+ + 1,2-(9Z-octadecenoyl)-sn-glycero-3-phosphate <=> PPi + CDP-1,2-dioctadecenoylglycerol
CDP-diacylglycerol--glycerol-3-phosphate 3-phosphatidyltransferase (EC 2.7.8.5)
  genes: Thhalv10010682m, Thhalv10016968m
  Glycerol-3-phosphate + CDP-1,2-dipalmitoylglycerol <=> CMP + H+ + 1,2-dipalmitoyl-phosphatidylglycerol-phosphate
  Glycerol-3-phosphate + CDP-1-18:1(9Z)-2-16:0-glycerol <=> CMP + H+ + phosphatidylglycerophosphate (1-18:1(9Z), 2-16:1)

Class: Lipids

MetaCyc pathways covered: CDP-diacylglycerol biosynthesis I; CDP-diacylglycerol biosynthesis II; phosphatidylglycerol biosynthesis I (plastidic); phosphatidylglycerol biosynthesis II (non-plastidic)